A KEGG organism pathway
Organism: Mycobacterium vicinigordonae (Prokaryotes > Bacteria > Actinomycetota > Mycobacterium)
The steps and any description are KEGG's general ones. This genome's genes are matched to them by orthology.

Reactions:
  di-trans,poly-cis-Undecaprenyl diphosphate => di-trans,poly-cis-Undecaprenyl phosphate. di-trans,poly-cis-Undecaprenyl diphosphate + H2O <=> di-trans,poly-cis-Undecaprenyl phosphate + Orthophosphate (R05627, EC 3.6.1.27). Catalysed by undecaprenyl-diphosphatase: H0P51_16635.
  UDP-N-acetyl-D-glucosamine + di-trans,poly-cis-Undecaprenyl phosphate => N-Acetyl-alpha-D-glucosaminyl-diphospho-ditrans,octacis-undecaprenol. UDP-N-acetyl-D-glucosamine + di-trans,poly-cis-Undecaprenyl phosphate <=> N-Acetyl-alpha-D-glucosaminyl-diphospho-ditrans,octacis-undecaprenol + UMP (R12859, EC 2.7.8.33). Catalysed by UDP-GlcNAc:undecaprenyl-phosphate/decaprenyl-phosphate GlcNAc-1-phosphate transferase: H0P51_20450.

The pathway described above: Teichoic acid biosynthesis - Mycobacterium vicinigordonae
KEGG pathway mgor00552
Class: Metabolism > Glycan biosynthesis and metabolism

Teichoic acids (TAs) are a class of cell surface glycopolymers found in the cell wall of Gram-positive bacteria. They are anionic polymers consisting of glycerol phosphate (GroP) or ribitol phosphate (RboP) repeat units linked by phosphodiester bonds. There are two types of teichoic acids: wall teichoic acid (WTA), which is attached to peptidoglycan by a disaccharide linkage unit, and lipoteichoic acid (LTA), which is attached to the plasma membrane by the Glc-DAG anchor. The repat units of both WTA and LTA may further be modified by glycosyl residues and/or D-alanine esters, generating structural variations.
